A KEGG organism pathway
Organism: Mirounga angustirostris (Northern elephant seal) (Eukaryotes > Animals > Mammals > Carnivora)
Derived from the reference map by orthology, which does not show that the pathway is active here.
Only part of this genome's gene assignments is listed here.

## Interactions and regulation (reference wiring, genes placed by orthology)
- CXCL8 group (CXCL8, CXCL9, CXCL10, CXCL11, CXCL12, CXCL13, CXCL16, CXCL14, CX3CL1, CCL5, CCL17, CCL19, CCL20, CCL22, CCL24, CCL25, CCL26, CCL27, CCL28, 123847610 [CXCL5_6], 123847609 [PF4], 123845415 [XCL], 123854265 [CCL2], 123853544 [CCL3], 123853543 [CCL4], 123854266 [CCL7], 123849742 [CCL27]) activates CXCR2 group (CXCR2, CXCR3, CXCR4, CX3CR1, CCR8, CCR6, CCR7, CCR2, CCR10, 123842718 [CXCR1], 123833871 [CCR5], 123834796 [CCR3]) by binding.
- CXCR2 group activates JAK2/JAK3 and GNAI2/GNAI1/GNAI3.
- CXCR2 group is linked to GNAQ (relation type not given).
- JAK2/JAK3 activates STAT1 group (STAT1, STAT2, STAT3, STAT5B) by phosphorylation.
- GNAI2/GNAI1/GNAI3 inhibits ADCY1 group (ADCY1, ADCY2, ADCY3, ADCY4, ADCY5, ADCY6, ADCY7, ADCY8, ADCY9).
- GNAI2/GNAI1/GNAI3 activates LYN/HCK/SRC.
- GNAI2/GNAI1/GNAI3 dissociates from GNB1 group (GNB1, GNB5, GNG3, GNG4, GNG7, GNG11, GNG14, GNG12, GNGT2, 123861171 [GNG11], 123839767 [GNG12]).
- ADCY1 group activates PRKACA/PRKACB via 3',5'-Cyclic AMP.
- GNB1 group activates PIK3CD group (PIK3CD, PIK3CA, PIK3CB, PIK3R2, PIK3R1, PIK3R3) and PLCB1 group (PLCB1, PLCB4, PLCB3, PLCB2, PLCG1, PLCG2).
- PIK3CD group indirectly activates HRAS/KRAS/NRAS.
- PIK3CD group activates AKT3/AKT2/AKT1 via Phosphatidylinositol-3,4,5-trisphosphate.
- PIK3CD group activates ITK.
- PIK3CD group activates PTK2 by phosphorylation.
- HRAS/KRAS/NRAS activates RAF1/BRAF.
- RAF1/BRAF activates MAP2K1 by phosphorylation.
- MAP2K1 activates MAPK3/MAPK1 by phosphorylation.
- AKT3/AKT2/AKT1 acts indirectly on CHUK/IKBKB/IKBKG (phosphorylation).
- AKT3/AKT2/AKT1 inhibits GSK3A/GSK3B and FOXO3 by phosphorylation.
- CHUK/IKBKB/IKBKG phosphorylates NFKBIA/NFKBIB.
- NFKBIA/NFKBIB dissociates from NFKB1/RELA.
- ITK activates VAV2/VAV3/VAV1.
- VAV2/VAV3/VAV1 activates RAC1/RAC2 and RHOA.
- RHOA activates ROCK1/ROCK2.
- PTK2 activates PXN by phosphorylation.
- PTK2 binds BCAR1.
- BCAR1 binds CRKL/CRK.
- PLCB1 group activates D-myo-Inositol 1,4,5-trisphosphate.
- PLCB1 group activates PRKCB/PRKCD via Diacylglycerol.
- PRKCB/PRKCD indirectly activates PTK2B.
- PTK2B activates the complex of PTK2 + CRKL/CRK + BCAR1 + PXN.
- LYN/HCK/SRC activates SHC1 group (SHC1, SHC2, SHC3, SHC4) and ITK.
- LYN/HCK/SRC activates PIK3CD group, the complex of DOCK2 + ELMO1, PTK2B and PTK2 by phosphorylation.
- LYN/HCK/SRC is linked to PIK3CG/PIK3R5/PIK3R6 (relation type not given).
- SHC1 group binds GRB2.
- GRB2 binds SOS1/SOS2.
- SOS1/SOS2 indirectly activates HRAS/KRAS/NRAS.
- PIK3CG/PIK3R5/PIK3R6 is linked to Phosphatidylinositol-3,4,5-trisphosphate (relation type not given).
- PIK3CG/PIK3R5/PIK3R6 is linked to ITK, PTK2 and HRAS/KRAS/NRAS (relation type not given).
- The complex of DOCK2 + ELMO1 activates RAC1/RAC2.
- PTK2B binds PXN and CRKL/CRK.
- GNAQ is linked to PLCB1 group (relation type not given).
- GRK1 group (GRK1, GRK7, GRK3, GRK2, GRK5, GRK4, GRK6) phosphorylates CXCR2 group.
- TIAM1 activates RAC1/RAC2.
- ARRB2/ARRB1 binds CXCR2 group.
- Diacylglycerol indirectly activates RASGRP2.
- RASGRP2 activates RAP1B.
- Calcium cation indirectly activates RASGRP2.
- Calcium cation activates PRKCB/PRKCD.

## Genes
- GRK1 (123838809): rhodopsin kinase [K00909; EC 2.7.11.14]
- GRK7 (123863761): rhodopsin kinase [K00909; EC 2.7.11.14]
- GRK3 (123852962): beta-adrenergic-receptor kinase [K00910; EC 2.7.11.15]
- GRK2 (123856907): beta-adrenergic-receptor kinase [K00910; EC 2.7.11.15]
- PIK3CD (123860097): phosphatidylinositol-4,5-bisphosphate 3-kinase catalytic subunit alpha/beta/delta [K00922; EC 2.7.1.153]
- PIK3CA (123863609): phosphatidylinositol-4,5-bisphosphate 3-kinase catalytic subunit alpha/beta/delta [K00922; EC 2.7.1.153]
- PIK3CB (123863778): phosphatidylinositol-4,5-bisphosphate 3-kinase catalytic subunit alpha/beta/delta [K00922; EC 2.7.1.153]
- PLCG1 (123851785): phosphatidylinositol phospholipase C, gamma-1 [K01116; EC 3.1.4.11]
- BAD (123857011): Bcl-2-antagonist of cell death [K02158]
- NFKB1 (123848357): nuclear factor NF-kappa-B p105 subunit [K02580]
- NFKBIB (123855638): NF-kappa-B inhibitor beta [K02581]
- PIK3R2 (123833933): phosphoinositide-3-kinase regulatory subunit alpha/beta/delta [K02649]
- PIK3R1 (123858722): phosphoinositide-3-kinase regulatory subunit alpha/beta/delta [K02649]
- PIK3R3 (123859654): phosphoinositide-3-kinase regulatory subunit alpha/beta/delta [K02649]
- HRAS (123856809): GTPase HRas [K02833]
- GSK3B (123863417): glycogen synthase kinase 3 beta [K03083; EC 2.7.11.26]
- SOS1 (123851004): son of sevenless [K03099]
- SOS2 (123861572): son of sevenless [K03099]
- 123842718: C-X-C chemokine receptor type 1 [K04175]
- CCR2 (123833870): C-C chemokine receptor type 2 [K04177]
- 123834796: C-C chemokine receptor type 3 [K04178]
- 123833871: C-C chemokine receptor type 5 [K04180]
- CCR6 (123837324): C-C chemokine receptor type 6 [K04181]
- CCR7 (123854015): C-C chemokine receptor type 7 [K04182]
- CCR8 (123834707): C-C chemokine receptor type 8 [K04183]
- CCR10 (123854716): C-C chemokine receptor type 10 [K04185]
- CXCR3 (123858610): C-X-C chemokine receptor type 3 [K04188]
- CXCR4 (123839456): C-X-C chemokine receptor type 4 [K04189]
- CX3CR1 (123834708): CX3C chemokine receptor 1 [K04192]
- PARD3 (123844116): partitioning defective protein 3 [K04237]
- PRKACA (123834019): protein kinase A [K04345; EC 2.7.11.11]
- PRKACB (123859456): protein kinase A [K04345; EC 2.7.11.11]
- GNG14 (123834064): guanine nucleotide-binding protein G(I)/G(S)/G(O) subunit gamma-12 [K04347]
- 123839767: guanine nucleotide-binding protein G(I)/G(S)/G(O) subunit gamma-12 [K04347]
- GNG12 (123859502): guanine nucleotide-binding protein G(I)/G(S)/G(O) subunit gamma-12 [K04347]
- GRB2 (123853774): growth factor receptor-bound protein 2 [K04364]
- BRAF (123835238): B-Raf proto-oncogene serine/threonine-protein kinase [K04365; EC 2.7.11.1]
- RAF1 (123833543): RAF proto-oncogene serine/threonine-protein kinase [K04366; EC 2.7.11.1]
- MAP2K1 (123861074): mitogen-activated protein kinase kinase 1 [K04368; EC 2.7.12.2]
- MAPK3 (123844599): mitogen-activated protein kinase 1/3 [K04371; EC 2.7.11.24]
- MAPK1 (123852845): mitogen-activated protein kinase 1/3 [K04371; EC 2.7.11.24]
- RAC1 (123844877): Ras-related C3 botulinum toxin substrate 1 [K04392]
- CRKL (123852833): C-crk adapter molecule crk [K04438]
- CRK (123854385): C-crk adapter molecule crk [K04438]
- ARRB2 (123854598): beta-arrestin [K04439]
- ARRB1 (123857522): beta-arrestin [K04439]
- JAK2 (123849510): Janus kinase 2 [K04447; EC 2.7.10.2]
- AKT3 (123846295): RAC serine/threonine-protein kinase [K04456; EC 2.7.11.1]
- AKT2 (123855664): RAC serine/threonine-protein kinase [K04456; EC 2.7.11.1]
- AKT1 (123861962): RAC serine/threonine-protein kinase [K04456; EC 2.7.11.1]
- CHUK (123846760): inhibitor of nuclear factor kappa-B kinase subunit alpha [K04467; EC 2.7.11.10]
- RHOA (123833800): Ras homolog gene family, member A [K04513]
- ROCK1 (123852718): Rho-associated protein kinase 1 [K04514; EC 2.7.11.39]
- GNB1 (123860159): guanine nucleotide-binding protein G(I)/G(S)/G(T) subunit beta-1 [K04536]
- GNB5 (123861200): guanine nucleotide-binding protein subunit beta-5 [K04539]
- GNG3 (123857060): guanine nucleotide-binding protein G(I)/G(S)/G(O) subunit gamma-3 [K04540]
- GNG4 (123845442): guanine nucleotide-binding protein G(I)/G(S)/G(O) subunit gamma-4 [K04541]
- GNG7 (123834280): guanine nucleotide-binding protein G(I)/G(S)/G(O) subunit gamma-7 [K04543]
- GNG11 (123835566): guanine nucleotide-binding protein G(I)/G(S)/G(O) subunit gamma-11 [K04546]
- 123861171: guanine nucleotide-binding protein G(I)/G(S)/G(O) subunit gamma-11 [K04546]
- GNGT2 (123854099): guanine nucleotide-binding protein G(I)/G(S)/G(O) subunit gamma-T2 [K04549]
- GNAI2 (123833777): guanine nucleotide-binding protein G(i) subunit alpha [K04630]
- GNAI1 (123835637): guanine nucleotide-binding protein G(i) subunit alpha [K04630]
- GNAI3 (123859290): guanine nucleotide-binding protein G(i) subunit alpha [K04630]
- GNAQ (123849583): guanine nucleotide-binding protein G(q) subunit alpha [K04634]
- STAT3 (123854719): signal transducer and activator of transcription 3 [K04692]
- NFKBIA (123861526): NF-kappa-B inhibitor alpha [K04734]
- RELA (123856953): transcription factor p65 [K04735]
- CXCR2 (123838320): C-X-C chemokine receptor type 2 [K05050]
- 123847609: platelet factor 4 [K05407]
- 123853544: C-C motif chemokine 3 [K05408]
- CXCL9 (123847601): C-X-C motif chemokine 9 [K05416]
- 123847610: C-X-C motif chemokine 5/6 [K05506]
- 123845415: C motif chemokine [K05507]
- CX3CL1 (123855431): C-X3-C motif chemokine 1 [K05508]
- 123854266: C-C motif chemokine 7 [K05509]
- CCL19 (123849374): C-C motif chemokine 19 [K05512]
- CCL28 (123863832): C-C motif chemokine 28 [K05513]
- SRC (123851763): tyrosine-protein kinase Src [K05704; EC 2.7.10.2]
- PTK2 (123858692): focal adhesion kinase 1 [K05725; EC 2.7.10.2]
- BCAR1 (123855259): breast cancer anti-estrogen resistance 1 [K05726]
- VAV2 (123850129): guanine nucleotide exchange factor VAV [K05730]
- VAV3 (123860294): guanine nucleotide exchange factor VAV [K05730]
- VAV1 (123863084): guanine nucleotide exchange factor VAV [K05730]
- TIAM1 (123863238): T-lymphoma invasion and metastasis-inducing protein 1 [K05731]
- WAS (123855420): Wiskott-Aldrich syndrome protein [K05747]
- PXN (123853013): paxillin [K05760]
- LYN (123859055): tyrosine-protein kinase Lyn [K05854; EC 2.7.10.2]
- PLCB1 (123851558): phosphatidylinositol phospholipase C, beta [K05858; EC 3.1.4.11]
- PLCB4 (123852066): phosphatidylinositol phospholipase C, beta [K05858; EC 3.1.4.11]
- PLCB3 (123857013): phosphatidylinositol phospholipase C, beta [K05858; EC 3.1.4.11]
- PLCB2 (123861347): phosphatidylinositol phospholipase C, beta [K05858; EC 3.1.4.11]
- PLCG2 (123855225): phosphatidylinositol phospholipase C, gamma-2 [K05859; EC 3.1.4.11]
- PTK2B (123848049): focal adhesion kinase 2 [K05871; EC 2.7.10.2]
- PRKCD (123833713): novel protein kinase C delta type [K06068; EC 2.7.11.13]
- SHC1 (123845751): SHC-transforming protein 1 [K06279]
- IKBKB (123847978): inhibitor of nuclear factor kappa-B kinase subunit beta [K07209; EC 2.7.11.10]
- IKBKG (123851030): inhibitor of nuclear factor kappa-B kinase subunit gamma [K07210]
- ITK (123862674): IL2-inducible T-cell kinase [K07363; EC 2.7.10.2]
- KRAS (123840607): GTPase KRas [K07827]
- NRAS (123859231): GTPase NRas [K07828]
- RAP1B (123843528): Ras-related protein Rap-1B [K07836]
- RAC2 (123843284): Ras-related C3 botulinum toxin substrate 2 [K07860]
- ADCY1 (123835862): adenylate cyclase 1 [K08041; EC 4.6.1.1]
- ADCY2 (123834570): adenylate cyclase 2 [K08042; EC 4.6.1.1]
- ADCY3 (123850878): adenylate cyclase 3 [K08043; EC 4.6.1.1]
- ADCY4 (123861481): adenylate cyclase 4 [K08044; EC 4.6.1.1]
- ADCY5 (123863452): adenylate cyclase 5 [K08045; EC 4.6.1.1]
- ADCY6 (123843792): adenylate cyclase 6 [K08046; EC 4.6.1.1]
- ADCY7 (123840337): adenylate cyclase 7 [K08047; EC 4.6.1.1]
- ADCY8 (123860478): adenylate cyclase 8 [K08048; EC 4.6.1.1]
- ADCY9 (123840677): adenylate cyclase 9 [K08049; EC 4.6.1.1]
- GRK5 (123846905): G protein-coupled receptor kinase [K08291; EC 2.7.11.16]
- GRK4 (123848758): G protein-coupled receptor kinase [K08291; EC 2.7.11.16]
- GRK6 (123861314): G protein-coupled receptor kinase [K08291; EC 2.7.11.16]
- GSK3A (123855705): glycogen synthase kinase 3 alpha [K08822; EC 2.7.11.26]
- HCK (123851646): hemopoietic cell kinase [K08893; EC 2.7.10.2]
- FOXO3 (123836322): forkhead box protein O3 [K09408]
- CXCL8 (123847611): interleukin 8 [K10030]
- CXCL12 (123846640): C-X-C motif chemokine 12 [K10031]
- CXCL13 (123848912): C-X-C motif chemokine 13 [K10032]
- CXCL14 (123856688): C-X-C motif chemokine 14 [K10033]
- CXCL16 (123854619): C-X-C motif chemokine 16 [K10035]
- JAK3 (123833942): Janus kinase 3 [K11218; EC 2.7.10.2]
- STAT1 (123839005): signal transducer and activator of transcription 1 [K11220]
- STAT2 (123843626): signal transducer and activator of transcription 2 [K11221]
- STAT5B (123854721): signal transducer and activator of transcription 5B [K11224]
- RASGRP2 (123857001): RAS guanyl-releasing protein 2 [K12361]
- ELMO1 (123835395): engulfment and cell motility protein 1 [K12366]
- DOCK2 (123861949): dedicator of cytokinesis protein 2 [K12367]
- CCL5 (123853545): C-C motif chemokine 5 [K12499]
- CXCL10 (123848491): C-X-C motif chemokine 10 [K12671]
- CXCL11 (123847600): C-X-C motif chemokine 11 [K12672]
- 123853543: C-C motif chemokine 4 [K12964]
- CCL25 (123834152): C-C motif chemokine 25 [K13072]
- 123854265: C-C motif chemokine 2 [K14624]
- CCL20 (123838296): C-C motif chemokine 20 [K14625]
- CCL27 (123849741): C-C motif chemokine 27 [K16598]
- 123849742: C-C motif chemokine 27 [K16598]
- ROCK2 (123850829): Rho-associated protein kinase 2 [K17388; EC 2.7.11.39]
- SHC2 (123863110): SHC-transforming protein 2 [K17447]
- SHC3 (123850218): SHC-transforming protein 3 [K17448]
- SHC4 (123861238): SHC-transforming protein 4 [K17449]
- PRKCB (123844559): classical protein kinase C beta type [K19662; EC 2.7.11.13]
- CCL17 (123854968): C-C motif chemokine 17 [K21083]
- CCL22 (123855432): C-C motif chemokine 22 [K21095]
- CCL26 (123844750): C-C motif chemokine 26 [K21096]
- CCL24 (123844749): C-C motif chemokine 24 [K21097]
- PIK3CG (123835686): phosphatidylinositol-4,5-bisphosphate 3-kinase catalytic subunit gamma [K21289; EC 2.7.1.153]
- PIK3R5 (123854529): phosphoinositide-3-kinase regulatory subunit 5/6 [K21290]
- PIK3R6 (123854530): phosphoinositide-3-kinase regulatory subunit 5/6 [K21290]

The pathway described above: Chemokine signaling pathway - Mirounga angustirostris (Northern elephant seal)
KEGG pathway mano04062
Class: Organismal Systems > Immune system
